L-valine degradation in Mycolicibacterium duvalii

Class: Amino-acid degradation. Proteins placed by automatic annotation (unreviewed entries).

Member: 3-hydroxyisobutyrate dehydrogenase (EC 1.1.1.31). Genes: mmsB (MDUV_33730, A0A7I7K375)
  3-hydroxy-2-methylpropanoate + NAD(+) = 2-methyl-3-oxopropanoate + NADH + H(+) [RHEA:17681]
